L-tryptophan biosynthesis in Euhalothece natronophila Z-M001

Class: Amino-acid biosynthesis. Proteins placed by automatic annotation (unreviewed entries).

Sub-pathway: L-tryptophan from chorismate
Step 1 of 5: anthranilate synthase (EC 4.1.3.27). Genes: trpE (FRE64_04230, A0A5B8NJS9)
  chorismate + L-glutamine = anthranilate + pyruvate + L-glutamate + H(+) [RHEA:21732]
Step 2 of 5: anthranilate phosphoribosyltransferase (EC 2.4.2.18). Genes: trpD (FRE64_11475, A0A5B8NNK8)
  N-(5-phospho-beta-D-ribosyl)anthranilate + diphosphate = 5-phospho-alpha-D-ribose 1-diphosphate + anthranilate [RHEA:11768]
Step 3 of 5: phosphoribosylanthranilate isomerase (EC 5.3.1.24). Genes: trpF (FRE64_01760, A0A5B8NIJ5)
  N-(5-phospho-beta-D-ribosyl)anthranilate = 1-(2-carboxyphenylamino)-1-deoxy-D-ribulose 5-phosphate [RHEA:21540]
Step 4 of 5: indole-3-glycerol-phosphate synthase (EC 4.1.1.48). Genes: trpC (FRE64_06070, A0A5B8NLW8)
  1-(2-carboxyphenylamino)-1-deoxy-D-ribulose 5-phosphate + H(+) = (1S,2R)-1-C-(indol-3-yl)glycerol 3-phosphate + CO2 + H2O [RHEA:23476]
Step 5 of 5: tryptophan synthase (EC 4.2.1.20). Genes: trpA (FRE64_05455, A0A5B8NMA5), trpB (FRE64_10330, A0A5B8NMM6)
  (1S,2R)-1-C-(indol-3-yl)glycerol 3-phosphate + L-serine = D-glyceraldehyde 3-phosphate + L-tryptophan + H2O [RHEA:10532]
